Oxidative phosphorylation in Mesobacillus selenatarsenatis SF-1

Class: Energy metabolism. Proteins placed by automatic annotation (unreviewed entries).

Member: cytochrome-c oxidase (EC 7.1.1.9). Genes: SAMD00020551_1866 (A0A0A8X137)
  4 Fe(II)-[cytochrome c] + O2 + 8 H(+)(in) = 4 Fe(III)-[cytochrome c] + 2 H2O + 4 H(+)(out) [RHEA:11436]
Member: cytochrome-c oxidase (EC 7.1.1.9). Genes: SAMD00020551_2671 (A0A0A8X3H0)
  4 Fe(II)-[cytochrome c] + O2 + 8 H(+)(in) = 4 Fe(III)-[cytochrome c] + 2 H2O + 4 H(+)(out) [RHEA:11436]
  2 a quinol + O2 = 2 a quinone + 2 H2O [RHEA:55376]
